Selenocompound metabolism in unclassified Blautia (metagenomic species pangenome msp_0558)
Subsystem of Gut microbiome atlas model msp_0558, a genome-scale metabolic model of unclassified Blautia (metagenomic species pangenome msp_0558). It holds 5 reactions.
The model file names no subsystems; reactions are grouped by the subsystem or pathway that their identifiers have in BiGG, VMH, KEGG or MetaCyc, so a group may be only a fragment of its pathway.

1. Selenomethionine methanethiol-lyase (deaminating) (rxn03263), EC 4.4.1.11
   H2O + Selenomethionine <=> NH3 + 2-Oxobutyrate + Methaneselenol  (cytosol)

2. ATP:sulfate adenylyltransferase (rxn03373), EC 2.7.7.4
   ATP + Selenate <=> PPi + Adenylylselenate  (cytosol)

3. Selenocystathionine L-homocysteine-lyase (deaminating) (rxn03379), EC 4.4.1.8
   H2O + Selenocystathionine => NH3 + Pyruvate + Selenohomocysteine  (cytosol)

4. Hydrogen selenide:NADP+ oxidoreductase (rxn11571), EC 1.8.1.-
   3 NADPH + 3 H+ + Selenite => 3 H2O + 3 NADP + Selenide  (cytosol)

5. ATP:selenide, water phosphotransferase (rxn02569), EC 2.7.9.3
   H2O + ATP + Selenide <=> Phosphate + AMP + 2 H+ + Selenophosphate  (cytosol)